Organism: Caenorhabditis elegans

Inferred computationally, by protein orthology, from the curated human pathway; names of forms and residue numbers follow that pathway's proteins.

Steps (the source gives no order):

(1) ACY1:Zn2+ dimer hydrolyses mercapturic acids
Reaction: H2O + AFXBO-NAC,AFNBO-NAC -> AFXBO-C,AFNBO-C + acetate
Takes place in: cytosol
Catalysed by: ACY1:Zn2+ dimer, aminoacylase activity (EC 3.5.1.14)
Where:
  AFXBO-NAC,AFNBO-NAC = any of AFNBO-NAC, AFXBO-NAC
  AFNBO-NAC = Aflatoxin B1 endo-N-acetylcysteine conjugate
  AFXBO-NAC = Aflatoxin B1 exo-N-acetylcysteine conjugate
  AFXBO-C,AFNBO-C = any of AFNBO-C, AFXBO-C
  AFNBO-C = Aflatoxin B1 endo-cysteinyl-conjugate
  AFXBO-C = Aflatoxin B1 exo-cysteinyl-conjugate
  ACY1:Zn2+ dimer = complex of 4 Zn2+, 2 ACY1 (C06A6.4)
Evidence (PubMed): 12933810

(2) CYP1A2,3A4,3A5,2A13 oxidise AFB1 to AFXBO
Reaction: H+ + NADPH + O2 + AFB1 -> AFXBO + NADP+ + H2O
Takes place in: cytosol
Catalysed by: Homologues of CYP2A6 [endoplasmic reticulum membrane], monooxygenase activity
Where:
  AFB1 = aflatoxin B1
  AFXBO = aflatoxin B1 exo-8,9-epoxide
  Homologues of CYP2A6 = any of CYP2A6 (cyp-33C6), CYP2A6 (cyp-35C1), CYP2A6 (cyp-33D3), CYP2A6 (cyp-34A9), CYP2A6 (cyp-35A1), CYP2A6 (cyp-35A2), CYP2A6 (cyp-33C8), CYP2A6 (cyp-35A4), CYP2A6 (cyp-33C4), CYP2A6 (cyp-33C9), CYP2A6 (cyp-33C3), CYP2A6 (cyp-33C5), CYP2A6 (cyp-33C7), CYP2A6 (cyp-35A5), CYP2A6 (cyp-35B1), CYP2A6 (cyp-35B2), CYP2A6 (cyp-35B3), CYP2A6 (cyp-34A5), CYP2A6 (cyp-34A6), CYP2A6 (cyp-34A7), CYP2A6 (cyp-34A8), CYP2A6 (cyp-33C1), CYP2A6 (cyp-33C2), CYP2A6 (cyp-35D1), CYP2A6 (cyp-33D1), CYP2A6 (cyp-34A10), CYP2A6 (dach-1), CYP2A6 (cyp-34A2), CYP2A6 (cyp-34A1), CYP2A6 (cyp-36A1), CYP2A6 (cyp-23A1), CYP2A6 (cyp-33A1), CYP2A6 (cyp-33B1), CYP2A6 (cyp-33E1), CYP2A6 (cyp-33E2), CYP2A6 (cyp-33C11), cyp-33c12(1-494), CYP2A6 (cyp-35A3)
Evidence (PubMed): 16385575, 8975785

(3) CYP2A13 oxidises AFM1 to AFM1E
Reaction: H+ + NADPH + O2 + AFM1 -> NADP+ + AFM1E + H2O
Takes place in: cytosol
Catalysed by: Homologues of CYP2A6 [endoplasmic reticulum membrane], monooxygenase activity
Where:
  AFM1 = aflatoxin M1
  AFM1E = aflatoxin M1 8,9-epoxide
Evidence (PubMed): 16385575

(4) GGTs hydrolyse glutamate from AFXBO-SG, AFNBO-SG
Reaction: H2O + AFXBO-SG,AFNBO-SG -> AFXBO-CG,AFNBO-CG + L-Glu
Takes place in: extracellular region
Catalysed by: GGT dimers [plasma membrane], glutathione gamma-glutamate hydrolase (EC 3.4.19.13)
Where:
  AFXBO-SG,AFNBO-SG = any of AFNBO-SG, AFXBO-SG
  AFNBO-SG = Aflatoxin B1 endo glutathione conjugate
  AFXBO-SG = Aflatoxin B1 exo glutathione conjugate
  AFXBO-CG,AFNBO-CG = any of AFNBO-CG, AFXBO-CG
  AFNBO-CG = Aflatoxin B1 endo-cysteinylglycine conjugate
  AFXBO-CG = Aflatoxin B1 exo-cysteinylglycine conjugate
  L-Glu = L-glutamate(1-)
  GGT dimers = any of GGT1 dimer, GGT5 dimer, GGT3P dimer
  GGT1 dimer = complex of GGT1(1-380) homologue A0A486WVP7, GGT1(381-569) homologue A0A486WVP7
  GGT5 dimer = complex of Homologues of GGT5(388-586), Homologues of GGT5(1-387)
  Homologues of GGT5(388-586) = any of GGT5(388-586) homologue A0A486WVP7, GGT5(388-586) (T03D8.6), GGT5(388-586) (H14N18.4), GGT5(388-586) (Y7A9A.1), GGT5(388-586) (C53D5.5)
  Homologues of GGT5(1-387) = any of GGT5(1-387) homologue A0A486WVP7, GGT5(1-387) (T03D8.6), GGT5(1-387) (H14N18.4), GGT5(1-387) (Y7A9A.1), GGT5(1-387) (C53D5.5)
  GGT3P dimer = complex of Homologues of GGT3P(381-568), Homologues of GGT3P(1-380)
  Homologues of GGT3P(381-568) = any of GGT3P(381-568) homologue A0A486WVP7, GGT3P(381-568) (T03D8.6), GGT3P(381-568) (H14N18.4), GGT3P(381-568) (Y7A9A.1), GGT3P(381-568) (C53D5.5)
  Homologues of GGT3P(1-380) = any of GGT1(1-380) homologue A0A486WVP7, GGT3P(1-380) (T03D8.6), GGT3P(1-380) (H14N18.4), GGT3P(1-380) (Y7A9A.1), GGT3P(1-380) (C53D5.5)
Evidence (PubMed): 19463, 18357469, 2573352

Members (44): A0A486WVP7, C06A6.4, C53D5.5, H14N18.4, T03D8.6, Y7A9A.1, cyp-23A1, cyp-33A1, cyp-33B1, cyp-33C1, cyp-33C11, cyp-33C12, cyp-33C2, cyp-33C3, cyp-33C4, cyp-33C5, cyp-33C6, cyp-33C7, cyp-33C8, cyp-33C9, cyp-33D1, cyp-33D3, cyp-33E1, cyp-33E2, cyp-34A1, cyp-34A10, cyp-34A2, cyp-34A5, cyp-34A6, cyp-34A7, cyp-34A8, cyp-34A9, cyp-35A1, cyp-35A2, cyp-35A3, cyp-35A4, cyp-35A5, cyp-35B1, cyp-35B2, cyp-35B3, cyp-35C1, cyp-35D1, cyp-36A1, dach-1

These steps make up the pathway: Aflatoxin activation and detoxification
Reactome R-CEL-5423646; GO: aflatoxin metabolic process (GO:0046222)

Parent pathway: Biological oxidations

Evidence (PubMed): 23599745, 9675258, 12435844, 19514968